Pathway: Lysine biosynthesis - Neisseria elongata
KEGG pathway nel00300
Organism: Neisseria elongata (Prokaryotes > Bacteria > Betaproteobacteria > Neisseria)
Genes are placed on KEGG's reference pathway by orthology. The organism may not use every step.
Class: Metabolism > Amino acid metabolism

Lysine biosynthesis, succinyl-DAP pathway, aspartate => lysine (module M00016, complete in this genome)
(1) L-Aspartate => 4-Phospho-L-aspartate. ATP + L-Aspartate <=> ADP + 4-Phospho-L-aspartate (R00480, EC 2.7.2.4). Catalysed by aspartate kinase: NELON_02785.
(2) 4-Phospho-L-aspartate => L-Aspartate 4-semialdehyde. L-Aspartate 4-semialdehyde + Orthophosphate + NADP+ <=> 4-Phospho-L-aspartate + NADPH + H+ (R02291, EC 1.2.1.11). Catalysed by aspartate-semialdehyde dehydrogenase: NELON_10970.
(3) L-Aspartate 4-semialdehyde => (2S,4S)-4-Hydroxy-2,3,4,5-tetrahydrodipicolinate. L-Aspartate 4-semialdehyde + Pyruvate <=> (2S,4S)-4-Hydroxy-2,3,4,5-tetrahydrodipicolinate + H2O (R10147, EC 4.3.3.7). Catalysed by 4-hydroxy-tetrahydrodipicolinate synthase: NELON_09915.
(4) (2S,4S)-4-Hydroxy-2,3,4,5-tetrahydrodipicolinate => 2,3,4,5-Tetrahydrodipicolinate. 2,3,4,5-Tetrahydrodipicolinate + NAD+ + H2O <=> (2S,4S)-4-Hydroxy-2,3,4,5-tetrahydrodipicolinate + NADH + H+ (R04198, EC 1.17.1.8). Catalysed by 4-hydroxy-tetrahydrodipicolinate reductase: NELON_09985. Alternatively: 2,3,4,5-Tetrahydrodipicolinate + NADP+ + H2O <=> (2S,4S)-4-Hydroxy-2,3,4,5-tetrahydrodipicolinate + NADPH + H+ (R04199, EC 1.17.1.8). Catalysed by 4-hydroxy-tetrahydrodipicolinate reductase: NELON_09985.
(5) 2,3,4,5-Tetrahydrodipicolinate => N-Succinyl-2-L-amino-6-oxoheptanedioate. Succinyl-CoA + 2,3,4,5-Tetrahydrodipicolinate + H2O <=> CoA + N-Succinyl-2-L-amino-6-oxoheptanedioate (R04365, EC 2.3.1.117). Catalysed by 2,3,4,5-tetrahydropyridine-2,6-dicarboxylate N-succinyltransferase: NELON_02650.
(6) N-Succinyl-2-L-amino-6-oxoheptanedioate <=> N-Succinyl-LL-2,6-diaminoheptanedioate. N-Succinyl-LL-2,6-diaminoheptanedioate + 2-Oxoglutarate <=> N-Succinyl-2-L-amino-6-oxoheptanedioate + L-Glutamate (R04475, EC 2.6.1.17). Catalysed by acetylornithine/N-succinyldiaminopimelate aminotransferase: argD (NELON_09145); N-succinyldiaminopimelate aminotransferase: NELON_02730.
(7) N-Succinyl-LL-2,6-diaminoheptanedioate => LL-2,6-Diaminoheptanedioate. N-Succinyl-LL-2,6-diaminoheptanedioate + H2O <=> Succinate + LL-2,6-Diaminoheptanedioate (R02734, EC 3.5.1.18). Catalysed by succinyl-diaminopimelate desuccinylase: NELON_10105.
(8) LL-2,6-Diaminoheptanedioate <=> meso-2,6-Diaminoheptanedioate (R02735, EC 5.1.1.7). Catalysed by diaminopimelate epimerase: NELON_09455.
(9) meso-2,6-Diaminoheptanedioate => L-Lysine. meso-2,6-Diaminoheptanedioate <=> L-Lysine + CO2 (R00451, EC 4.1.1.20). Catalysed by diaminopimelate decarboxylase: NELON_00605.

Further reactions
- meso-2,6-Diaminoheptanedioate => UDP-N-acetylmuramoyl-L-alanyl-gamma-D-glutamyl-meso-2,6-diaminopimelate. ATP + UDP-N-acetylmuramoyl-L-alanyl-D-glutamate + meso-2,6-Diaminoheptanedioate <=> ADP + Orthophosphate + UDP-N-acetylmuramoyl-L-alanyl-gamma-D-glutamyl-meso-2,6-diaminopimelate (R02788, EC 6.3.2.13). Catalysed by UDP-N-acetylmuramoyl-L-alanyl-D-glutamate--2,6-diaminopimelate ligase: NELON_02850.
- UDP-N-acetylmuramoyl-L-alanyl-gamma-D-glutamyl-meso-2,6-diaminopimelate => UDP-N-acetylmuramoyl-L-alanyl-D-glutamyl-6-carboxy-L-lysyl-D-alanyl-D-alanine. ATP + UDP-N-acetylmuramoyl-L-alanyl-gamma-D-glutamyl-meso-2,6-diaminopimelate + D-Alanyl-D-alanine <=> ADP + Orthophosphate + UDP-N-acetylmuramoyl-L-alanyl-D-glutamyl-6-carboxy-L-lysyl-D-alanyl-D-alanine (R04617, EC 6.3.2.10). Catalysed by UDP-N-acetylmuramoyl-tripeptide--D-alanyl-D-alanine ligase: NELON_02860.
- L-Homoserine <=> L-Aspartate 4-semialdehyde. L-Homoserine + NAD+ <=> L-Aspartate 4-semialdehyde + NADH + H+ (R01773, EC 1.1.1.3). Catalysed by homoserine dehydrogenase: NELON_04730.
- L-Homoserine <=> L-Aspartate 4-semialdehyde. L-Homoserine + NADP+ <=> L-Aspartate 4-semialdehyde + NADPH + H+ (R01775, EC 1.1.1.3). Catalysed by homoserine dehydrogenase: NELON_04730.

Modules complete in this genome
- Lysine biosynthesis, succinyl-DAP pathway, aspartate => lysine (M00016)
